Exopolysaccharide biosynthesis - Aromatoleum aromaticum
KEGG pathway eba00543
Organism: Aromatoleum aromaticum (Prokaryotes > Bacteria > Betaproteobacteria > Aromatoleum)
The steps and any description are KEGG's general ones. This genome's genes are matched to them by orthology.
Class: Metabolism > Glycan biosynthesis and metabolism

Genes:
- ebA4323: hypothetical protein [K19294]
- cysE (ebA6405): O-acetylserine synthase [K00640; EC 2.3.1.30]
- exoW (ebA4311): putative glycosyltransferase, possibly involved in succinoglycan biosynthesis protein [K16562; EC 2.4.-.-]
- exoV (ebA4294): Succinoglycan biosynthesis protein [K16563]
